Organism: Myotis davidii. Proteins placed by automatic annotation (unreviewed entries).

Sub-pathway: 7,8-dihydroneopterin triphosphate from GTP
Step 1 of 1: GTP cyclohydrolase I (EC 3.5.4.16). Genes: MDA_GLEAN10023941 (L5LMM2)
  GTP + H2O = 7,8-dihydroneopterin 3'-triphosphate + formate + H(+) [RHEA:17473]

Pathway: 7,8-dihydroneopterin triphosphate biosynthesis (cofactor biosynthesis) in Myotis davidii.
